Teichoic acid biosynthesis in Sporosarcina luteola

Class: Cell wall biogenesis. Proteins placed by automatic annotation (unreviewed entries).

Member: N-acetylglucosaminyldiphosphoundecaprenol N-acetyl-beta-D-mannosaminyltransferase (EC 2.4.1.187). Genes: SLU01_01020 (A0A511Z2X3)
  UDP-N-acetyl-alpha-D-mannosamine + N-acetyl-alpha-D-glucosaminyl-di-trans,octa-cis-undecaprenyl diphosphate = N-acetyl-beta-D-mannosaminyl-(1->4)-N-acetyl-alpha-D-glucosaminyl di-trans,octa-cis-undecaprenyl diphosphate + UDP + H(+) [RHEA:16053]
